Pathway: Methane metabolism - Neorhizobium petrolearium
KEGG pathway npm00680
Organism: Neorhizobium petrolearium (Prokaryotes > Bacteria > Alphaproteobacteria > Neorhizobium)
Derived from the reference map by orthology, which does not show that the pathway is active here.
Class: Metabolism > Energy metabolism

Methane is metabolized principally by methanotrophs and methanogens in the global carbon cycle. Methanotrophs consume methane as the only source of carbon, while methanogens produce methane as a metabolic byproduct. Methylotrophs, which are microorganisms that can obtain energy for growth by oxidizing one-carbon compounds, such as methanol and methane, are situated between methanotrophs and methanogens. Methanogens can obtain energy for growth by converting a limited number of substrates to methane under anaerobic conditions. Three types of methanogenic pathways are known: CO2 to methane, methanol to methane, and acetate to methane. Methanogens use 2-mercaptoethanesulfonate (CoM; coenzyme M) as the terminal methyl carrier in methanogenesis and have four enzymes for CoM biosynthesis. Coenzyme B-Coenzyme M heterodisulfide reductase (Hdr), requiring for the final reaction steps of methanogenic pathway, is divided into two types: cytoplasmic HdrABC in most methanogens and membrane-bound HdrED in Methanosarcina species. In methanotrophs and methyltrophs methane is oxidized to form formaldehyde, which is at the diverging point for further oxidation to CO2 for energy source and assimilation for biosynthesis. There are three pathways that convert formaldehyde to C2 or C3 compounds: serine pathway, ribulose monophosphate pathway, and xylulose monophosphate pathway. The first two pathways are found in prokaryotes and the third is found in yeast. As a special case of methylotrophs, various amines can be used as carbon sources in trimethylamine metabolism.

[Serine biosynthesis, glycerate-3P => serine (module M00020, complete in this genome)]
(1) 3-Phospho-D-glycerate => 3-Phosphonooxypyruvate. 3-Phospho-D-glycerate + NAD+ <=> 3-Phosphonooxypyruvate + NADH + H+ (R01513, EC 1.1.1.95). Catalysed by D-3-phosphoglycerate dehydrogenase / 2-oxoglutarate reductase: serA (QEO92_16280), QEO92_22295.
(2) 3-Phosphonooxypyruvate => O-Phospho-L-serine. O-Phospho-L-serine + 2-Oxoglutarate <=> 3-Phosphonooxypyruvate + L-Glutamate (R04173, EC 2.6.1.52). Catalysed by phosphoserine aminotransferase: QEO92_16285.
(3) O-Phospho-L-serine => L-Serine. O-Phospho-L-serine + H2O <=> L-Serine + Orthophosphate (R00582, EC 3.1.3.3). Catalysed by phosphoserine phosphatase: serB (QEO92_10875).

[Formaldehyde assimilation, serine pathway (module M00346, partly present)]
(1) Glycine => L-Serine. 5,10-Methylenetetrahydrofolate + Glycine + H2O <=> Tetrahydrofolate + L-Serine (R00945, EC 2.1.2.1). Catalysed by glycine hydroxymethyltransferase: glyA (QEO92_05320).
(2) L-Serine => Hydroxypyruvate. Reaction R00588. No gene is listed for this step.
(3) Hydroxypyruvate => D-Glycerate. D-Glycerate + NAD+ <=> Hydroxypyruvate + NADH + H+ (R01388, EC 1.1.1.29). Catalysed by glycerate dehydrogenase: QEO92_00495.
(4) D-Glycerate => 2-Phospho-D-glycerate. D-Glycerate + ATP <=> 2-Phospho-D-glycerate + ADP (R08572, EC 2.7.1.165). Catalysed by glycerate 2-kinase: QEO92_29840.
(5) 2-Phospho-D-glycerate <=> Phosphoenolpyruvate. 2-Phospho-D-glycerate <=> Phosphoenolpyruvate + H2O (R00658, EC 4.2.1.11). Catalysed by enolase 1/2/3: eno (QEO92_08745).
(6) Phosphoenolpyruvate => Oxaloacetate. Reaction R00345. No gene is listed for this step.
(7) Oxaloacetate => (S)-Malate. (S)-Malate + NAD+ <=> Oxaloacetate + NADH + H+ (R00342, EC 1.1.1.37). Catalysed by malate dehydrogenase: mdh (QEO92_21350).
(8) (S)-Malate => L-Malyl-CoA. Reaction R01256. No gene is listed for this step.
(9) L-Malyl-CoA => Glyoxylate. Reaction R00473. No gene is listed for this step.
(10) Glyoxylate => Glycine. Reaction R00588. No gene is listed for this step.

[Formaldehyde assimilation, xylulose monophosphate pathway (module M00344, partly present)]
(1) Formaldehyde => Glycerone. Reaction R01440. No gene is listed for this step.
(2) Glycerone => Glycerone phosphate. Reaction R01011. No gene is listed for this step.
(3) Glycerone phosphate <=> D-Fructose 1,6-bisphosphate. D-Fructose 1,6-bisphosphate <=> Glycerone phosphate + D-Glyceraldehyde 3-phosphate (R01068, EC 4.1.2.13). Catalysed by fructose-bisphosphate aldolase, class I: QEO92_16520; fructose-bisphosphate aldolase, class II: fba (QEO92_19155).
(4) D-Fructose 1,6-bisphosphate => D-Fructose 6-phosphate. D-Fructose 1,6-bisphosphate + H2O <=> D-Fructose 6-phosphate + Orthophosphate (R00762, EC 3.1.3.11). Catalysed by fructose-1,6-bisphosphatase I: QEO92_19170.

[Further reactions]
- CO2 => Formylmethanofuran. Formylmethanofuran + 2 Oxidized ferredoxin + H2O <=> Methanofuran + 2 Reduced ferredoxin + CO2 + 2 H+ (R03015, EC 1.2.7.12). Catalysed by formylmethanofuran dehydrogenase subunit A: QEO92_19190; formylmethanofuran dehydrogenase subunit B: QEO92_19195; formylmethanofuran dehydrogenase subunit C: QEO92_19180.
- Formylmethanofuran => 5-Formyl-5,6,7,8-tetrahydromethanopterin. Formylmethanofuran + 5,6,7,8-Tetrahydromethanopterin <=> Methanofuran + 5-Formyl-5,6,7,8-tetrahydromethanopterin (R03390, EC 2.3.1.101). Catalysed by formylmethanofuran--tetrahydromethanopterin N-formyltransferase: fhcD (QEO92_19185).
- 5-Formyl-5,6,7,8-tetrahydromethanopterin <=> 5,10-Methenyltetrahydromethanopterin. 5,10-Methenyltetrahydromethanopterin + H2O <=> 5-Formyl-5,6,7,8-tetrahydromethanopterin + H+ (R03464, EC 3.5.4.27). Catalysed by methenyltetrahydromethanopterin cyclohydrolase: mch (QEO92_19220).
- Acetate <=> Acetyl phosphate. ATP + Acetate <=> ADP + Acetyl phosphate (R00315, EC 2.7.2.1). Catalysed by acetate kinase: QEO92_10930.
- Acetate <=> Acetyl-CoA. ATP + Acetate + CoA <=> AMP + Diphosphate + Acetyl-CoA (R00235, EC 6.2.1.1). Catalysed by acetyl-CoA synthetase: QEO92_20515, acs (QEO92_23515).
- D-Glyceraldehyde 3-phosphate => (5-Formylfuran-3-yl)methyl phosphate. (5-Formylfuran-3-yl)methyl phosphate + Orthophosphate + 2 H2O <=> 2 D-Glyceraldehyde 3-phosphate (R10935, EC 4.2.3.153). Catalysed by (5-formylfuran-3-yl)methyl phosphate synthase: QEO92_19270.
- [5-(Aminomethyl)furan-3-yl]methyl diphosphate + gamma-Glutamyltyramine => (4-{4-[2-(gamma-L-Glutamylamino)ethyl]phenoxymethyl}furan-2-yl)methanamine. [5-(Aminomethyl)furan-3-yl]methyl diphosphate + gamma-Glutamyltyramine <=> (4-{4-[2-(gamma-L-Glutamylamino)ethyl]phenoxymethyl}furan-2-yl)methanamine + Diphosphate (R11040, EC 2.5.1.131). Catalysed by (4-(4-[2-(gamma-L-glutamylamino)ethyl]phenoxymethyl)furan-2-yl)methanamine synthase: QEO92_19245.
- (2R)-3-Sulfolactate => 3-Sulfopyruvate. (2R)-3-Sulfolactate + NAD+ <=> 3-Sulfopyruvate + NADH + H+ (R07136, EC 1.1.1.37). Catalysed by malate dehydrogenase: mdh.
- Trimethylamine => 2-(Methylthio)ethanesulfonate. Trimethylamine + Coenzyme M <=> 2-(Methylthio)ethanesulfonate + Dimethylamine (R09124, EC 2.1.1.250). Catalysed by trimethylamine---corrinoid protein Co-methyltransferase: QEO92_10515, QEO92_13245.
- D-Fructose 6-phosphate => D-Fructose 1,6-bisphosphate. ATP + D-Fructose 6-phosphate <=> ADP + D-Fructose 1,6-bisphosphate (R00756, EC 2.7.1.11). Catalysed by 6-phosphofructokinase 2: QEO92_24550.
- Methanol => Formaldehyde. Methanol + 2 Ferricytochrome cL <=> Formaldehyde + 2 Ferrocytochrome cL + 2 H+ (R01146, EC 1.1.2.10). Catalysed by lanthanide-dependent methanol dehydrogenase: QEO92_19100.
- L-Serine => 5,10-Methylenetetrahydromethanopterin. L-Serine + 5,6,7,8-Tetrahydromethanopterin <=> 5,10-Methylenetetrahydromethanopterin + Glycine + H2O (R09099, EC 2.1.2.1). Catalysed by glycine hydroxymethyltransferase: glyA.
- 5,10-Methylenetetrahydromethanopterin => 5,10-Methenyltetrahydromethanopterin. 5,10-Methylenetetrahydromethanopterin + NADP+ <=> 5,10-Methenyltetrahydromethanopterin + NADPH (R08059, EC 1.5.1.-). Catalysed by methylene-tetrahydromethanopterin dehydrogenase: QEO92_19210.
- 2-Phospho-D-glycerate <=> 3-Phospho-D-glycerate (R01518, EC 5.4.2.11). Catalysed by 2,3-bisphosphoglycerate-dependent phosphoglycerate mutase: QEO92_25840.
- Formate => CO2. Formate + NAD+ <=> H+ + CO2 + NADH (R00519, EC 1.17.1.9). Catalysed by formate dehydrogenase major subunit: fdhF (QEO92_21215), fdnG (QEO92_22795); formate dehydrogenase iron-sulfur subunit: QEO92_21220, fdxH (QEO92_22790); formate dehydrogenase subunit delta: QEO92_21205; formate dehydrogenase subunit gamma: QEO92_21225, QEO92_22785.
- Formylmethanofuran => Formate. Formylmethanofuran + H2O <=> Formate + Methanofuran (R08060, EC 1.2.7.12). Catalysed by formylmethanofuran dehydrogenase subunit A: QEO92_19190; formylmethanofuran dehydrogenase subunit B: QEO92_19195; formylmethanofuran dehydrogenase subunit C: QEO92_19180.
- Pyruvate => Phosphoenolpyruvate. ATP + Pyruvate + H2O <=> AMP + Phosphoenolpyruvate + Orthophosphate (R00199, EC 2.7.9.2). Catalysed by pyruvate, water dikinase: ppsA (QEO92_18495).
- S-(Hydroxymethyl)glutathione => S-Formylglutathione. S-(Hydroxymethyl)glutathione + NAD+ <=> S-Formylglutathione + NADH + H+ (R06983, EC 1.1.1.284). Catalysed by S-(hydroxymethyl)glutathione dehydrogenase / alcohol dehydrogenase: QEO92_10215.
- S-Formylglutathione => Formate. S-Formylglutathione + H2O <=> Formate + Glutathione (R00527, EC 3.1.2.12). Catalysed by S-formylglutathione hydrolase: fghA (QEO92_10240).
- 5,6,7,8-Tetrahydromethanopterin + Formaldehyde => 5,10-Methylenetetrahydromethanopterin. 5,6,7,8-Tetrahydromethanopterin + Formaldehyde <=> 5,10-Methylenetetrahydromethanopterin + H2O (R08058, EC 4.2.1.147). Catalysed by 5,6,7,8-tetrahydromethanopterin hydro-lyase: fae (QEO92_19235).
- N-Methyl-L-glutamate => Formaldehyde. N-Methyl-L-glutamate + Acceptor + H2O <=> L-Glutamate + Formaldehyde + Reduced acceptor (R00609, EC 1.5.99.5). Catalysed by methylglutamate dehydrogenase subunit A: QEO92_15890; methylglutamate dehydrogenase subunit B: QEO92_15885; methylglutamate dehydrogenase subunit C: QEO92_15880; methylglutamate dehydrogenase subunit D: QEO92_15875.

[Compounds on the reference map, across all species]
CO2; Pyruvate; Acetyl-CoA; Acetate; Oxaloacetate; Glycine; Glyoxylate; Formate; L-Serine; Formaldehyde; Phosphoenolpyruvate; L-Tyrosine; D-Fructose 6-phosphate; Tetrahydrofolate; Glycerone phosphate; D-Glyceraldehyde 3-phosphate; Methanol; 5,10-Methylenetetrahydrofolate; (S)-Malate; Hydroxypyruvate; Glycerone; 3-Phospho-D-glycerate; D-Ribulose 5-phosphate; Methylamine; Acetyl phosphate; D-Xylulose 5-phosphate; CO; D-Glycerate; 2-Oxoadipate; D-Fructose 1,6-bisphosphate; Tyramine; Dimethylamine; Trimethylamine; Sulfoacetaldehyde; 2-Phospho-D-glycerate; Methanofuran; Coenzyme F420; Formylmethanofuran; O-Phospho-L-serine; S-Formylglutathione; N-Methyl-L-glutamate; Reduced coenzyme F420; Trimethylamine N-oxide; 5,6,7,8-Tetrahydromethanopterin; 5-Formyl-5,6,7,8-tetrahydromethanopterin; Methane; 3-Phosphonooxypyruvate; Coenzyme M; 2-(Methylthio)ethanesulfonate; 5,10-Methenyltetrahydromethanopterin; L-Malyl-CoA; 5,10-Methylenetetrahydromethanopterin; 5-Methyl-5,6,7,8-tetrahydromethanopterin; Coenzyme B; 5-Amino-6-(1-D-ribitylamino)uracil; Coenzyme M 7-mercaptoheptanoylthreonine-phosphate heterodisulfide; 3-Sulfopyruvate; D-arabino-Hex-3-ulose 6-phosphate; (2R)-O-Phospho-3-sulfolactate; (2R)-3-Sulfolactate; S-(Hydroxymethyl)glutathione; (R)-(Homo)2-citrate; 2-Oxopimelate; 2-Oxosuberate; 7-Oxoheptanoic acid; 7-Mercaptoheptanoic acid; 7-Mercaptoheptanoylthreonine; (-)-threo-Iso(homo)2-citrate; (R)-(Homo)3-citrate; (-)-threo-Iso(homo)3-citrate; 5-Methyl-H4SPT; Tetrahydrosarcinapterin; Coenzyme F420-3; Coenzyme F420-1; Coenzyme F420-0; 7,8-Didemethyl-8-hydroxy-5-deazariboflavin; (2S)-Lactyl-2-diphospho-5'-guanosine; (2S)-2-Phospholactate; cis-(Homo)2-aconitate; cis-(Homo)3-aconitate; gamma-Glutamyltyramine; (5-Formylfuran-3-yl)methyl phosphate; [5-(Aminomethyl)furan-3-yl]methyl phosphate; [5-(Aminomethyl)furan-3-yl]methyl diphosphate; (4-{4-[2-(gamma-L-Glutamylamino)ethyl]phenoxymethyl}furan-2-yl)methanamine; 5-Amino-5-(4-hydroxybenzyl)-6-(D-ribitylimino)-5,6-dihydrouracil; Dehydro coenzyme F420-0; Enolpyruvoyl-2-diphospho-5'-guanosine

[Modules complete in this genome]
- Serine biosynthesis, glycerate-3P => serine (M00020)

[Related pathways]
- Glycolysis / Gluconeogenesis; Pentose phosphate pathway; Glycine, serine and threonine metabolism; Lysine biosynthesis; Glyoxylate and dicarboxylate metabolism; Other carbon fixation pathways; Riboflavin metabolism; Folate biosynthesis; Nitrogen metabolism; Sulfur metabolism
